Phototransduction - Gavialis gangeticus (Gharial)
KEGG pathway ggn04744
Organism: Gavialis gangeticus (Gharial) (Eukaryotes > Animals > Reptiles > Crocodylia)
Derived from the reference map by orthology, which does not show that the pathway is active here.
Class: Organismal Systems > Sensory system

Interactions and regulation (reference wiring, genes placed by orthology):
  Calcium cation binds GUCA1B/GUCA1A.
  GUCA1B/GUCA1A inhibits GUCY2F.
  GUCY2F activates 3',5'-Cyclic GMP.
  Calcium cation binds CALML4 group (CALML4, CALML6, CALM2, CALM1, 109292272 [CALM]).
  CALML4 group inhibits CNGA1/CNGB1.
  3',5'-Cyclic GMP binds CNGA1/CNGB1.
  GRK7 inhibits RHO by phosphorylation.
  RHO activates GNAT2/GNB1.
  GNAT2/GNB1 activates PDE6B/PDE6G.
  SAG inhibits RHO.
  RGS9 inhibits GNAT2/GNB1.
  Magnesium cation binds GUCA1B/GUCA1A.
  GUCA1B/GUCA1A activates GUCY2F.
  RHO binds 11-cis-Retinal.
  Retinal binds RHO.
  3',5'-Cyclic GMP dissociates from CNGA1/CNGB1.

Genes:
  RHO (109288920): rhodopsin [K04250]
  GRK7 (109288155): rhodopsin kinase [K00909; EC 2.7.11.14]
  SAG (109288260): S-arrestin isoform X1 [K19627]
  GNAT2 (109295175): guanine nucleotide-binding protein G(t) subunit alpha-2 [K04631]
  GNB1 (109293653): guanine nucleotide-binding protein G(I)/G(S)/G(T) subunit beta-1 [K04536]
  RGS9 (109296864): regulator of G-protein signaling 9 isoform X1 [K13765]
  PDE6B (109297417): rod cGMP-specific 3',5'-cyclic phosphodiesterase subunit beta [K13756; EC 3.1.4.35]
  PDE6G (109296439): retinal rod rhodopsin-sensitive cGMP 3',5'-cyclic phosphodiesterase subunit gamma [K13759]
  GUCY2F (109303473): retinal guanylyl cyclase 2 [K12322; EC 4.6.1.2]
  GUCA1B (109295289): guanylyl cyclase-activating protein 2 [K08328]
  GUCA1A (109295291): guanylyl cyclase-activating protein 1 [K08328]
  SLC24A1 (109288433): sodium/potassium/calcium exchanger 1 isoform X1 [K13749]
  CALML4 (109288417): calmodulin-like protein 4 isoform X1 [K02183]
  109292272: calmodulin, striated muscle-like [K02183]
  CALML6 (109293892): calmodulin-like protein 6 isoform X1 [K02183]
  CALM2 (109296759): calmodulin [K02183]
  CALM1 (109298531): calmodulin [K02183]
  CNGA1 (109304143): cGMP-gated cation channel alpha-1 [K04948]
  CNGB1 (109289705): cyclic nucleotide-gated cation channel beta-1 isoform X1 [K04952]
